# Dorso-ventral axis formation - Lagenorhynchus albirostris (white-beaked dolphin)
KEGG pathway lalb04320
Organism: Lagenorhynchus albirostris (white-beaked dolphin) (Eukaryotes > Animals > Mammals > Artiodactyla)
The steps and any description are KEGG's general ones. This genome's genes are matched to them by orthology.
Class: Organismal Systems > Development and regeneration

[Interactions and regulation (reference wiring, genes placed by orthology)]
  EGFR activates GRB2.
  SOS2/SOS1 binds GRB2.
  KRAS binds GRB2.
  KRAS activates BRAF.
  BRAF phosphorylates MAP2K1.
  MAP2K1 phosphorylates MAPK3/MAPK1.
  MAPK3/MAPK1 phosphorylates ETS1.
  MAPK3/MAPK1 inhibits ETV7/ETV6.

[Genes]
  PIWIL1 (132503999): aubergine [K02156]
  PIWIL2 (132523854): aubergine [K02156]
  PIWIL4 (132525350): aubergine [K02156]
  FMN2 (132507480): formin 2 [K02184]
  NOTCH1 (132523167): Notch 1 [K02599]
  CPEB3 (132507136): cytoplasmic polyadenylation element-binding protein [K02602]
  CPEB4 (132517299): cytoplasmic polyadenylation element-binding protein [K02602]
  CPEB2 (132519947): cytoplasmic polyadenylation element-binding protein [K02602]
  CPEB1 (132525215): cytoplasmic polyadenylation element-binding protein [K02602]
  ETS1 (132526431): C-ets-1 [K02678]
  SOS2 (132516433): son of sevenless [K03099]
  SOS1 (132531041): son of sevenless [K03099]
  ETV7 (132527895): ETS translocation variant 6/7 [K03211]
  ETV6 (132529849): ETS translocation variant 6/7 [K03211]
  EGFR (132524903): epidermal growth factor receptor [K04361; EC 2.7.10.1]
  GRB2 (132511727): growth factor receptor-bound protein 2 [K04364]
  BRAF (132524511): B-Raf proto-oncogene serine/threonine-protein kinase [K04365; EC 2.7.11.1]
  MAP2K1 (132522244): mitogen-activated protein kinase kinase 1 [K04368; EC 2.7.12.2]
  MAPK3 (132504703): mitogen-activated protein kinase 1/3 [K04371; EC 2.7.11.24]
  MAPK1 (132532361): mitogen-activated protein kinase 1/3 [K04371; EC 2.7.11.24]
  KRAS (132529771): GTPase KRas [K07827]
  NOTCH2 (132514460): Notch 2 [K20994]
  NOTCH3 (132517409): Notch 3 [K20995]
  NOTCH4 (132527446): Notch 4 [K20996]
